RNA processing > RNA modification > RNA 5'-end processing > RNA 5'-end capping
Arabidopsis thaliana, MapMan bin assignment (MapMan store resource 532)

Identifier: 16.2.1.1
Parent bin: RNA processing > RNA modification > RNA 5'-end processing
Child terms with annotated genes: RNA processing > RNA modification > RNA 5'-end processing > RNA 5'-end capping > mRNA capping enzyme (3); RNA processing > RNA modification > RNA 5'-end processing > RNA 5'-end capping > mRNA cap methyltransferase (2)

RNA processing > RNA modification > RNA 5'-end processing > RNA 5'-end capping > mRNA capping enzyme (3):
AT3G09100 AT5G01290 AT5G28210

RNA processing > RNA modification > RNA 5'-end processing > RNA 5'-end capping > mRNA cap methyltransferase (2):
AT3G20650, AT3G52210
